Organism: Pleomorphomonas carboxyditropha. Proteins placed by automatic annotation (unreviewed entries).

Member: ethanolamine ammonia-lyase (EC 4.3.1.7). Genes: eutB (CJ014_10025, A0A2G9WY69), eutC (CJ014_10030, A0A2G9WY89)
  ethanolamine = acetaldehyde + NH4(+) [RHEA:15313]

Pathway: ethanolamine degradation (amine and polyamine degradation) in Pleomorphomonas carboxyditropha.
